Phototransduction - fly - Bos indicus (zebu cattle)
KEGG pathway biu04745
Organism: Bos indicus (zebu cattle) (Eukaryotes > Animals > Mammals > Artiodactyla)
Genes are placed on KEGG's reference pathway by orthology. The organism may not use every step.
Class: Organismal Systems > Sensory system

Phototransduction is the process that converts the signal of light (photons) into a change of membrane potential in photoreceptor cells. Drosophila visual signaling is initiated with the activation of rhodopsin by light. Rhodopsin is composed of a protein, opsin, covalently linked to a chromophore, 3-hydroxy-11-cis-retinal. Upon absorption of a light photon the chromophore is isomerized from the 11-cis to the all-trans configuration which induces a structural change that activates the opsin. This photoconversion activates heterotrimeric Gq protein via GTP-GDP exchange, releasing the G(alpha)q subunit. G(alpha)q activates PLC, generating InsP3 and DAG from PIP2. DAG may further release polyunsaturated fatty acids (PUFAs) via action of DAG lipase. This reaction leads to the opening of cation-selective channels (trp and trpl genes) and causes the depolarization of the photoreceptor cells. The transduction proteins rhodopsin, G(alpha)q, PLC, PKC, TRP, and TRPL are coordinated by a polymer of INAD scaffold proteins.

Interactions and regulation (reference wiring, genes placed by orthology):
- CALML4 group (CALML4, CALM1, CALM2, CALML6, CALM3, 109568081 [CALM], 109575003 [CALM]) binds MYO3A/MYO3B.
- MYO3A/MYO3B binds ACTG1/ACTB.
- GNAQ/GNG13 activates PLCB3 group (PLCB3, PLCB2, PLCB1, PLCB4).
- PLCB3 group activates Diacylglycerol and D-myo-Inositol 1,4,5-trisphosphate.
- Diacylglycerol activates PRKCA.
- PRKCA activates TRPC4 by phosphorylation.
- D-myo-Inositol 1,4,5-trisphosphate activates ITPR1.
- Arachidonate activates TRPC4.
- Calcium cation activates PRKCA.
- Calcium cation binds CALML4 group.
- Calcium cation acts indirectly on TRPC4.

Genes:
- GRK2 (109554452): beta-adrenergic receptor kinase 1 [K00910; EC 2.7.11.15]
- GRK3 (109571286): beta-adrenergic receptor kinase 2 isoform X1 [K00910; EC 2.7.11.15]
- CALML4 (109564712): calmodulin-like protein 4 isoform X1 [K02183]
- CALM1 (109565417): calmodulin [K02183]
- CALM2 (109566056): calmodulin [K02183]
- 109568081: calmodulin-like [K02183]
- CALML6 (109570679): LOW QUALITY PROTEIN: calmodulin-like protein 6 [K02183]
- CALM3 (109572535): calmodulin isoform X1 [K02183]
- 109575003: calmodulin-alpha-like [K02183]
- PRKCA (109573366): protein kinase C alpha type [K02677; EC 2.7.11.13]
- CAMK2G (109553698): calcium/calmodulin-dependent protein kinase type II subunit gamma isoform X1 [K04515; EC 2.7.11.17]
- CAMK2B (109557541): calcium/calmodulin-dependent protein kinase type II subunit beta isoform X1 [K04515; EC 2.7.11.17]
- CAMK2D (109560236): calcium/calmodulin-dependent protein kinase type II subunit delta isoform X1 [K04515; EC 2.7.11.17]
- CAMK2A (109562200): calcium/calmodulin-dependent protein kinase type II subunit alpha [K04515; EC 2.7.11.17]
- GNG13 (109578787): guanine nucleotide-binding protein G(I)/G(S)/G(O) subunit gamma-13 [K04547]
- GNAQ (109562978): guanine nucleotide-binding protein G(q) subunit alpha [K04634]
- ITPR1 (109576135): LOW QUALITY PROTEIN: inositol 1,4,5-trisphosphate receptor type 1 [K04958]
- TRPC4 (109566764): short transient receptor potential channel 4 [K04967]
- ACTG1 (109573916): actin, cytoplasmic 2 [K05692]
- ACTB (109578544): actin, cytoplasmic 1 [K05692]
- PLCB3 (109554384): 1-phosphatidylinositol 4,5-bisphosphate phosphodiesterase beta-3 [K05858; EC 3.1.4.11]
- PLCB2 (109564927): LOW QUALITY PROTEIN: 1-phosphatidylinositol 4,5-bisphosphate phosphodiesterase beta-2 [K05858; EC 3.1.4.11]
- PLCB1 (109567852): 1-phosphatidylinositol 4,5-bisphosphate phosphodiesterase beta-1 isoform X1 [K05858; EC 3.1.4.11]
- PLCB4 (109567854): 1-phosphatidylinositol 4,5-bisphosphate phosphodiesterase beta-4 isoform X1 [K05858; EC 3.1.4.11]
- MYO3A (109567987): myosin-IIIa [K08834; EC 2.7.11.1]
- MYO3B (109575150): myosin-IIIb [K08834; EC 2.7.11.1]
- DAGLA (109554533): sn1-specific diacylglycerol lipase alpha [K13806; EC 3.1.1.116]
- DAGLB (109578363): sn1-specific diacylglycerol lipase beta [K13806; EC 3.1.1.116]
- PPEF1 (109555474): serine/threonine-protein phosphatase with EF-hands 1 [K13807; EC 3.1.3.16]
- PPEF2 (109560591): serine/threonine-protein phosphatase with EF-hands 2 [K13807; EC 3.1.3.16]
